Oxidative Phosphorylation in Leptospira santarosai serovar Shermani str LT 821
Subsystem of EMBL GEMs Leptospira santarosai serovar Shermani str LT 821, a genome-scale metabolic model of Leptospira santarosai serovar Shermani str LT 821. It holds 10 reactions and 8 genes.
The model file names no subsystems; reactions are grouped by the subsystem or pathway that their identifiers have in BiGG, VMH, KEGG or MetaCyc, so a group may be only a fragment of its pathway.

1. Dimethyl sulfoxide reductase (Demethylmenaquinol 8) (DMSOR2e)
   2-Demethylmenaquinol 8 [cytosol] + Dimethyl sulfoxide [extracellular space] => 2-Demethylmenaquinone 8 [cytosol] + Dimethyl sulfide [extracellular space] + H2O [extracellular space]

2. Glucose dehydrogenase (ubiquinone-8 as acceptor) (periplasm) (GLCDpp)
   Ubiquinone-8 [cytosol] + D-Glucose [periplasm] + H2O [periplasm] => Ubiquinol-8 [cytosol] + D-Gluconate [periplasm] + H+ [periplasm]
   Genes: WP_004462170.1

3. L-Lactate dehydrogenase (ubiquinone) (L_LACD2), EC 1.1.2.3
   L-Lactate + Ubiquinone-8 => Pyruvate + Ubiquinol-8  (cytosol)
   Genes: WP_004461635.1

4. L-Lactate dehydrogenase (menaquinone) (L_LACD3), EC 1.1.2.3
   L-Lactate + Menaquinone 8 => Menaquinol 8 + Pyruvate  (cytosol)
   Genes: WP_004461635.1

5. NADPH Quinone Reductase (Ubiquinone-8) (NADPHQR2)
   H+ + NADPH + Ubiquinone-8 => NADP+ + Ubiquinol-8  (cytosol)
   Genes: WP_004461849.1

6. NAD transhydrogenase (NADTRHD), EC 1.6.1.3
   NAD+ + NADPH => NADH + NADP+  (cytosol)
   Genes: (WP_004457724.1 and WP_004457726.1) or (WP_004457726.1 and WP_004461584.1)

7. QRr
   H+ + NADPH + Ubiquinone => NADP+ + Ubiquinol  (cytosol)
   Genes: WP_004458444.1

8. NAD(P) transhydrogenase (THD2), EC 1.6.1.1
   NADH [cytosol] + NADP+ [cytosol] + 2 H+ [extracellular space] => 2 H+ [cytosol] + NAD+ [cytosol] + NADPH [cytosol]
   Genes: WP_004457726.1 and WP_004461584.1

9. NAD(P) transhydrogenase (periplasm) (THD2pp), EC 1.6.1.1
   NADH [cytosol] + NADP+ [cytosol] + 2 H+ [periplasm] => 2 H+ [cytosol] + NAD+ [cytosol] + NADPH [cytosol]
   Genes: WP_004457726.1 and WP_004461584.1

10. Thioredoxin reductase (NADPH) (TRDR), EC 1.8.1.9
   H+ + NADPH + Oxidized thioredoxin => NADP+ + Reduced thioredoxin  (cytosol)
   Genes: WP_004460327.1

Genes: WP_004462170.1, WP_004461635.1, WP_004461849.1, WP_004457724.1, WP_004457726.1, WP_004461584.1, WP_004458444.1, WP_004460327.1